Organism: Tripterygium wilfordii
Source: MapMan bin assignment (PLAZA 5.0)

Genes assigned to this bin (9):
TWI32G0005 TWI73G0249 TWI38G0314 TWI09G0029 TWI60G1259 TWI63G0004 TWI09G1476 TWI34G0002 TWI34G0838

MapMan bin: Solute transport > carrier-mediated transport > MFS superfamily > small solute transporter (BT1)
Identifier: 24.2.2.5
Parent bin: Solute transport > carrier-mediated transport > MFS superfamily
